# Viral carcinogenesis - Odobenus rosmarus divergens (Pacific walrus)
KEGG pathway oro05203
Organism: Odobenus rosmarus divergens (Pacific walrus) (Eukaryotes > Animals > Mammals > Carnivora)
Derived from the reference map by orthology, which does not show that the pathway is active here.
Class: Human Diseases > Cancer: overview

There is a strong association between viruses and the development of human malignancies. We now know that at least six human viruses, Epstein-Barr virus (EBV), hepatitis B virus (HBV), hepatitis C virus (HCV), human papilloma virus (HPV), human T-cell lymphotropic virus (HTLV-1) and Kaposi's associated sarcoma virus (KSHV) contribute to 10-15% of the cancers worldwide. Via expression of many potent oncoproteins, these tumor viruses promote an aberrant cell-proliferation via modulating cellular cell-signaling pathways and escape from cellular defense system such as blocking apoptosis. Human tumor virus oncoproteins can also disrupt pathways that are necessary for the maintenance of the integrity of host cellular genome. Viruses that encode such activities can contribute to initiation as well as progression of human cancers.

## Interactions and regulation (reference wiring, genes placed by orthology)
MDM2 inhibits TP53.
EP300/CREBBP inhibits TP53.
PSMC1 inhibits RB1.

## Genes
PKM (101382111): pyruvate kinase PKM isoform X2 [K00873; EC 2.7.1.40]
PIK3CA (101370689): phosphatidylinositol 4,5-bisphosphate 3-kinase catalytic subunit alpha isoform [K00922; EC 2.7.1.153]
PIK3CB (101385241): phosphatidylinositol 4,5-bisphosphate 3-kinase catalytic subunit beta isoform isoform X1 [K00922; EC 2.7.1.153]
PIK3CD (101385267): phosphatidylinositol 4,5-bisphosphate 3-kinase catalytic subunit delta isoform [K00922; EC 2.7.1.153]
CDK1 (101368443): cyclin-dependent kinase 1 isoform X1 [K02087; EC 2.7.11.22, 2.7.11.23]
CDK4 (101362330): cyclin-dependent kinase 4 isoform X1 [K02089; EC 2.7.11.22]
CDK6 (101378405): cyclin-dependent kinase 6 [K02091; EC 2.7.11.22]
ATP6V0D1 (101363374): V-type proton ATPase subunit d 1 [K02146]
ATP6V0D2 (101374455): V-type proton ATPase subunit d 2 [K02146]
BAD (101375422): bcl2-associated agonist of cell death [K02158]
BAX (101371652): apoptosis regulator BAX isoform X1 [K02159]
CASP3 (101371336): caspase-3 isoform X2 [K02187; EC 3.4.22.56]
CDK2 (101383299): cyclin-dependent kinase 2 isoform X2 [K02206; EC 2.7.11.22]
CHEK1 (101362614): serine/threonine-protein kinase Chk1 isoform X1 [K02216; EC 2.7.11.1]
POLB (101375051): DNA polymerase beta [K02330; EC 2.7.7.7, 4.2.99.-]
NFKB1 (101371488): nuclear factor NF-kappa-B p105 subunit isoform X1 [K02580]
PIK3R1 (101370100): phosphatidylinositol 3-kinase regulatory subunit alpha isoform X1 [K02649]
PIK3R2 (101371800): phosphatidylinositol 3-kinase regulatory subunit beta [K02649]
PIK3R3 (101374787): phosphatidylinositol 3-kinase regulatory subunit gamma [K02649]
101367134: GTPase HRas-like [K02833]
HRAS (101372786): GTPase HRas isoform X1 [K02833]
PSMC1 (101378408): 26S protease regulatory subunit 4 isoform X1 [K03062]
TBPL1 (101377495): TATA box-binding protein-like protein 1 [K03120]
TBP (101382669): TATA-box-binding protein [K03120]
TBPL2 (101386002): TATA box-binding protein-like protein 2 [K03120]
GTF2A1 (101370962): transcription initiation factor IIA subunit 1 isoform X2 [K03122]
GTF2A1L (101371206): TFIIA-alpha and beta-like factor isoform X1 [K03122]
101372717: transcription initiation factor IIA subunit 2-like [K03123]
101383141: transcription initiation factor IIA subunit 2 [K03123]
GTF2A2 (101383791): transcription initiation factor IIA subunit 2 [K03123]
GTF2B (101379653): transcription initiation factor IIB [K03124]
GTF2E1 (101369436): general transcription factor IIE subunit 1 [K03136]
GTF2E2 (101368949): transcription initiation factor IIE subunit beta [K03137]
GTF2H1 (101376204): general transcription factor IIH subunit 1 isoform X1 [K03141]
GTF2H2 (101378935): general transcription factor IIH subunit 2 isoform X2 [K03142]
GTF2H3 (101382392): general transcription factor IIH subunit 3 [K03143]
GTF2H4 (101364032): general transcription factor IIH subunit 4 [K03144]
LTBR (101362195): tumor necrosis factor receptor superfamily member 3 isoform X1 [K03159]
TRADD (101368290): tumor necrosis factor receptor type 1-associated DEATH domain protein isoform X2 [K03171]
TRAF1 (101364536): TNF receptor-associated factor 1 [K03172]
TRAF2 (101371938): TNF receptor-associated factor 2 [K03173; EC 2.3.2.27]
TRAF3 (101374855): TNF receptor-associated factor 3 isoform X1 [K03174]
CDC20 (101372864): cell division cycle protein 20 homolog [K03363]
SKP2 (101383205): S-phase kinase-associated protein 2 isoform X1 [K03875]
C3 (101385252): complement C3 [K03990]
CCR3 (101385778): C-C chemokine receptor type 3 [K04178]
CCR4 (101365020): C-C chemokine receptor type 4 [K04179]
CCR5 (101386361): C-C chemokine receptor type 5 [K04180]
CCR8 (101363857): C-C chemokine receptor type 8 [K04183]
PRKACB (101367408): cAMP-dependent protein kinase catalytic subunit beta [K04345; EC 2.7.11.11]
PRKACA (101383001): cAMP-dependent protein kinase catalytic subunit alpha isoform X1 [K04345; EC 2.7.11.11]
GRB2 (101362094): growth factor receptor-bound protein 2 isoform X1 [K04364]
MAPK1 (101372573): mitogen-activated protein kinase 1 isoform X1 [K04371; EC 2.7.11.24]
MAPK3 (101382213): mitogen-activated protein kinase 3 isoform X1 [K04371; EC 2.7.11.24]
ATF4 (101368122): cyclic AMP-dependent transcription factor ATF-4 [K04374]
SRF (101381964): serum response factor isoform X1 [K04378]
101366544: LOW QUALITY PROTEIN: ras-related C3 botulinum toxin substrate 1-like [K04392]
RAC1 (101378519): ras-related C3 botulinum toxin substrate 1 isoform X1 [K04392]
CDC42 (101364638): cell division control protein 42 homolog isoform X1 [K04393]
CASP8 (101365855): caspase-8 isoform X1 [K04398; EC 3.4.22.61]
MAPKAPK2 (101380197): MAP kinase-activated protein kinase 2 isoform X1 [K04443; EC 2.7.11.1]
JUN (101368207): transcription factor AP-1 isoform X1 [K04448]
ATF2 (101374034): cyclic AMP-dependent transcription factor ATF-2 isoform X1 [K04450]
TP53 (101362427): cellular tumor antigen p53 [K04451]
NFKB2 (101381073): nuclear factor NF-kappa-B p100 subunit [K04469]
EP300 (101362815): histone acetyltransferase p300 [K04498; EC 2.3.1.48]
CREBBP (101386879): CREB-binding protein isoform X1 [K04498; EC 2.3.1.48]
CCND1 (101371532): G1/S-specific cyclin-D1 [K04503]
RHOA (101383468): transforming protein RhoA isoform X1 [K04513]
RBL1 (101366829): retinoblastoma-like protein 1 [K04681]
STAT3 (101373587): signal transducer and activator of transcription 3 isoform X1 [K04692]
IRF9 (101379624): interferon regulatory factor 9 isoform X1 [K04693]
NFKBIA (101384149): NF-kappa-B inhibitor alpha [K04734]
RELA (101381225): transcription factor p65 [K04735]
IL6ST (101368221): interleukin-6 receptor subunit beta isoform X1 [K05060]
IRF3 (101386524): interferon regulatory factor 3 [K05411]
ACTN4 (101363974): alpha-actinin-4 isoform X1 [K05699]
ACTN1 (101368696): alpha-actinin-1 isoform X1 [K05699]
SRC (101368668): proto-oncogene tyrosine-protein kinase Src [K05704; EC 2.7.10.2]
PXN (101369700): paxillin [K05760]
GSN (101365742): gelsolin isoform X1 [K05768]
SCIN (101383540): adseverin [K05768]
LYN (101383639): tyrosine-protein kinase Lyn isoform X1 [K05854; EC 2.7.10.2]
SYK (101373095): tyrosine-protein kinase SYK isoform X1 [K05855; EC 2.7.10.2]
CREB1 (101383024): cyclic AMP-responsive element-binding protein 1 isoform X1 [K05870]
RBPJ (101368250): recombining binding protein suppressor of hairless isoform X1 [K06053]
RBPJL (101384864): recombining binding protein suppressor of hairless-like protein [K06053]
KAT2B (101369712): histone acetyltransferase KAT2B [K06062; EC 2.3.1.48]
KAT2A (101370446): histone acetyltransferase KAT2A isoform X2 [K06062; EC 2.3.1.48]
SNW1 (101381657): SNW domain-containing protein 1 isoform X1 [K06063]
HDAC2 (101365273): histone deacetylase 2 isoform X1 [K06067; EC 3.5.1.98]
HDAC1 (101384069): histone deacetylase 1 isoform X1 [K06067; EC 3.5.1.98]
RB1 (101386367): retinoblastoma-associated protein [K06618]
CDKN1B (101362774): cyclin-dependent kinase inhibitor 1B [K06624]
CDKN1A (101375107): cyclin-dependent kinase inhibitor 1 [K06625]
CCNE2 (101366323): G1/S-specific cyclin-E2 [K06626]
CCNE1 (101382136): G1/S-specific cyclin-E1 [K06626]
CCNA2 (101363224): cyclin-A2 isoform X1 [K06627]
CCNA1 (101371477): cyclin-A1 [K06627]
YWHAE (101383486): 14-3-3 protein epsilon isoform X2 [K06630]
MDM2 (101385402): E3 ubiquitin-protein ligase Mdm2 isoform X1 [K06643; EC 2.3.2.27]
MAD1L1 (101367895): mitotic spindle assembly checkpoint protein MAD1 [K06679]
101372021: HLA class I histocompatibility antigen, A-36 alpha chain-like [K06751]
101382309: HLA class I histocompatibility antigen, B-41 alpha chain-like [K06751]
101384872: class I histocompatibility antigen, Gogo-C*0201 alpha chain-like [K06751]
IKBKG (101384959): NF-kappa-B essential modulator isoform X2 [K07210]
KRAS (101370458): GTPase KRas isoform X2 [K07827]
NRAS (101363525): GTPase NRas [K07828]
RASA2 (101366946): ras GTPase-activating protein 2 isoform X1 [K08053]
HPN (101374485): serine protease hepsin isoform X1 [K08665; EC 3.4.21.106]
CREB5 (101384862): cyclic AMP-responsive element-binding protein 5 [K09047]
CREB3L3 (101376293): cyclic AMP-responsive element-binding protein 3-like protein 3 isoform X2 [K09048]
CREB3L4 (101381943): cyclic AMP-responsive element-binding protein 3-like protein 4 isoform X1 [K09048]
CREB3 (101383806): cyclic AMP-responsive element-binding protein 3 [K09048]
CREB3L2 (101385675): cyclic AMP-responsive element-binding protein 3-like protein 2 [K09048]
CREB3L1 (101385783): cyclic AMP-responsive element-binding protein 3-like protein 1 [K09048]
ATF6B (101381436): cyclic AMP-dependent transcription factor ATF-6 beta isoform X2 [K09049]
REL (101378438): proto-oncogene c-Rel [K09254]
IRF7 (101374020): interferon regulatory factor 7 isoform X1 [K09447]
DNAJA3 (101365805): dnaJ homolog subfamily A member 3, mitochondrial isoform X1 [K09504]
TRAF5 (101373241): TNF receptor-associated factor 5 isoform X1 [K09849]
PMAIP1 (101362130): phorbol-12-myristate-13-acetate-induced protein 1 [K10131]
CCND2 (101363193): G1/S-specific cyclin-D2 [K10151]
CCND3 (101372891): G1/S-specific cyclin-D3 isoform X1 [K10152]
UBE3A (101365988): ubiquitin-protein ligase E3A isoform X2 [K10587; EC 2.3.2.26]
DDB1 (101369653): DNA damage-binding protein 1 isoform X1 [K10610]
UBR4 (101375632): E3 ubiquitin-protein ligase UBR4 [K10691; EC 2.3.2.27]
JAK1 (101365648): tyrosine-protein kinase JAK1 [K11217; EC 2.7.10.2]
JAK3 (101369142): tyrosine-protein kinase JAK3 [K11218; EC 2.7.10.2]
STAT5A (101372719): signal transducer and activator of transcription 5A isoform X1 [K11223]
STAT5B (101372217): signal transducer and activator of transcription 5B isoform X2 [K11224]
101363581: histone H2B type 1 [K11252]
101365667: histone H2B type 1 [K11252]
101366260: histone H2B type 1-K [K11252]
101366452: late histone H2B.L4-like [K11252]
101367269: histone H2B type 1-like [K11252]
101367710: histone H2B type 1-N-like [K11252]
101368156: histone H2B type 1-M [K11252]
101368298: histone H2B type 1 [K11252]
101368730: histone H2B type 1-K [K11252]
101369635: late histone H2B.L4-like [K11252]
101369930: LOW QUALITY PROTEIN: histone H2B.3-like [K11252]
101370014: late histone H2B.L4-like [K11252]
101370304: late histone H2B.L4-like [K11252]
101370527: late histone H2B.L4-like [K11252]
101370818: histone H2B type F-M-like [K11252]
101371116: late histone H2B.L4-like [K11252]
101371407: late histone H2B.L4-like [K11252]
101371707: histone H2B type F-M-like [K11252]
101372303: late histone H2B.L4-like [K11252]
101372477: late histone H2B.L1-like [K11252]
101372592: LOW QUALITY PROTEIN: late histone H2B.L3-like [K11252]
101373166: late histone H2B.L4-like [K11252]
101373735: late histone H2B.L4-like [K11252]
101374474: histone H2B-like [K11252]
101374765: late histone H2B.L1-like [K11252]
101374838: late histone H2B.L4-like [K11252]
101375053: late histone H2B.L4-like [K11252]
101375647: histone H2B type W-T-like [K11252]
101378012: histone H2B-like [K11252]
101378601: histone H2B type F-M-like [K11252]
101379179: late histone H2B.L4-like [K11252]
101379471: late histone H2B.L4-like [K11252]
101379740: histone H2B type 3-B [K11252]
101380025: histone H2B type 1-F/J/L-like [K11252]
101381378: histone H2B type 2-F [K11252]
101381948: histone H2B type 2-E [K11252]
101382005: late histone H2B.L4-like [K11252]
101382239: histone H2B type 2-E [K11252]
101382291: histone H2B type 1-M-like [K11252]
101382592: histone H2B type 1-M-like [K11252]
101382912: histone H2B subacrosomal variant-like [K11252]
101383395: histone H2B type 2-E [K11252]
101386252: histone H2B type 1-M-like [K11252]
101386510: histone H2B type 1-A [K11252]
101386806: histone H2B type 1-A-like [K11252]
101386837: histone H2B type 1 [K11252]
105757765: histone H2B type 1-B [K11252]
105758218: late histone H2B.L4-like [K11252]
105758219: histone H2B, sperm-like [K11252]
105758220: late histone H2B.L4-like [K11252]
105758316: late histone H2B.L4-like [K11252]
105758430: histone H2B-like [K11252]
101363868: histone H4 [K11254]
101369784: histone H4-like [K11254]
101382175: histone H4 [K11254]
101383161: histone H4 [K11254]
101386546: histone H4 [K11254]
105757620: histone H4 [K11254]
HDAC3 (101367531): histone deacetylase 3 [K11404; EC 3.5.1.98]
101379690: LOW QUALITY PROTEIN: histone deacetylase 3-like [K11404; EC 3.5.1.98]
HDAC8 (101367808): histone deacetylase 8 isoform X2 [K11405; EC 3.5.1.98]
101382725: LOW QUALITY PROTEIN: collagen alpha-1(II) chain-like [K11405; EC 3.5.1.98]
HDAC4 (101372422): histone deacetylase 4 [K11406; EC 3.5.1.98]
HDAC5 (101374137): histone deacetylase 5 isoform X3 [K11406; EC 3.5.1.98]
HDAC6 (101372755): histone deacetylase 6 [K11407; EC 3.5.1.98]
HDAC7 (101371355): histone deacetylase 7 [K11408; EC 3.5.1.98]
HDAC9 (101374689): histone deacetylase 9 isoform X3 [K11409; EC 3.5.1.98]
HDAC11 (101382502): histone deacetylase 11 isoform X1 [K11418; EC 3.5.1.98]
DDX3X (101385784): ATP-dependent RNA helicase DDX3X isoform X2 [K11594; EC 5.6.2.7]
101385791: ATP-dependent RNA helicase DDX3X-like isoform X1 [K11594; EC 5.6.2.7]
CHD4 (101365863): chromodomain-helicase-DNA-binding protein 4 [K11643; EC 5.6.2.-]
USP7 (101379726): ubiquitin carboxyl-terminal hydrolase 7 isoform X2 [K11838; EC 3.4.19.12]
DLG1 (101363847): disks large homolog 1 isoform X2 [K12076]
EGR2 (101372988): E3 SUMO-protein ligase EGR2 isoform X2 [K12496]
EGR3 (101386676): early growth response protein 3 isoform X1 [K12497]
HNRNPK (101366893): heterogeneous nuclear ribonucleoprotein K isoform X1 [K12886]
101385960: heterogeneous nuclear ribonucleoprotein K-like [K12886]
BAK1 (101380231): bcl-2 homologous antagonist/killer [K14021]
VDAC3 (101374285): voltage-dependent anion-selective channel protein 3 isoform X2 [K15041]
101374369: voltage-dependent anion-selective channel protein 3-like [K15041]
VAC14 (101385443): vacuole morphology and inheritance protein 14 [K15305]
RANBP1 (101378131): Ran-binding protein 1 [K15306]
101383358: nuclear body protein SP140-like protein [K15413]
SND1 (101364078): staphylococcal nuclease domain-containing protein 1 [K15979]
MRPS18B (101369455): small subunit ribosomal protein S18b, mitochondrial [K16174]
SCRIB (101384708): protein scribble [K16175]
EIF2AK2 (101373670): interferon-induced, double-stranded RNA-activated protein kinase [K16195; EC 2.7.11.1]
YWHAQ (101377965): 14-3-3 protein theta [K16197]
YWHAB (101381520): 14-3-3 protein beta/alpha [K16197]
YWHAZ (101384625): 14-3-3 protein zeta/delta isoform X2 [K16197]
YWHAG (101364496): 14-3-3 protein gamma [K16198]
YWHAH (101386284): 14-3-3 protein eta isoform X1 [K16198]
RBL2 (101380168): retinoblastoma-like protein 2 isoform X2 [K16332]
HDAC10 (101382836): histone deacetylase 10 [K18671; EC 3.5.1.98]
